Methylglyoxal Metabolism in Kaistia granuli DSM 23481 Ko04
Subsystem of EMBL GEMs Kaistia granuli DSM 23481 Ko04, a genome-scale metabolic model of Kaistia granuli DSM 23481 Ko04. It holds 4 reactions and 7 genes.
The model file names no subsystems; reactions are grouped by the subsystem or pathway that their identifiers have in BiGG, VMH, KEGG or MetaCyc, so a group may be only a fragment of its pathway.

1. Methylglyoxal synthase, EC 4.2.3.3
   Dihydroxyacetone phosphate → Methylglyoxal + Phosphate  (cytosol)
   Genes: WP_018181278.1 or WP_018182423.1 (can also be spontaneous)

2. Aldose reductase (methylglyoxal), EC 1.1.1.-
   H+ + Methylglyoxal + NADPH → Acetol + NADP+  (cytosol)
   Genes: WP_018183793.1 or WP_018184957.1

3. Lactoylglutathione lyase, EC 4.4.1.5
   Reduced glutathione + Methylglyoxal → (R)-S-Lactoylglutathione  (cytosol)
   Genes: WP_018181507.1 or WP_026304412.1

4. Hydroxyacylglutathione hydrolase, EC 3.1.2.6
   H2O + (R)-S-Lactoylglutathione → Reduced glutathione + H+ + D-Lactate  (cytosol)
   Genes: WP_018182436.1